Organism: Secale cereale
Source: MapMan bin assignment (PLAZA 5.0)

Component SCD1 (1):
GWHGASIY014964

Component SCD2 (3):
GWHGASIY019360, GWHGASIY017397, GWHGASIY019426

MapMan bin: Vesicle trafficking > exocytic trafficking > exocytosis regulation > Exocyst-associated SCD complex
Identifier: 22.5.2.1
Parent bin: Vesicle trafficking > exocytic trafficking > exocytosis regulation
Child terms with annotated genes: Vesicle trafficking > exocytic trafficking > exocytosis regulation > Exocyst-associated SCD complex > component SCD1 (1); Vesicle trafficking > exocytic trafficking > exocytosis regulation > Exocyst-associated SCD complex > component SCD2 (3)
